Carbohydrate-active enzymes of one genome, by CAZy family (locus or protein name [GenBank protein]).
Glycoside Hydrolases (GH) in 3 proteins; GlycosylTransferases (GT) in 30 proteins; Carbohydrate Esterases (CE) in 1 proteins; Carbohydrate-Binding Modules (CBM) in 1 proteins

GH23 (1): NHP194022_13640 (SlT) [BCD51693.1]
GH23+CBM50 (1): NHP194022_07690 (DniR) [BCD51098.1]
GH33 (1): NHP194022_07060 [BCD51035.1]
GT2 (2): NHP194022_09050 [BCD51234.1]; NHP194022_10710 [BCD51400.1]
GT4 (7): NHP194022_01820 (fragment) [BCD50511.1]; NHP194022_10700 [BCD51399.1]; NHP194022_05040 (CapJ) [BCD50833.1]; NHP194022_05760 [BCD50905.1]; NHP194022_13290 (fragment) [BCD51658.1]; NHP194022_08410 [BCD51170.1]; NHP194022_08250 (fragment) [BCD51154.1]
GT8 (1): NHP194022_05770 (RfaJ) (fragment) [BCD50906.1]
GT9 (5): NHP194022_05350 (fragment) [BCD50864.1]; NHP194022_06900 (fragment) [BCD51019.1]; NHP194022_13230 (RfaF) [BCD51652.1]; NHP194022_08440 (fragment) [BCD51173.1]; NHP194022_03950 (RfaC) [BCD50724.1]
GT10 (1): NHP194022_13850 [BCD51714.1]
GT19 (1): NHP194022_01960 (LpxB) [BCD50525.1]
GT25 (4): NHP194022_01840 [BCD50513.1]; NHP194022_02730 (Lex2B) (fragment) [BCD50602.1]; NHP194022_01860 (fragment) [BCD50515.1]; NHP194022_13700 [BCD51699.1]
GT28 (1): NHP194022_04110 (MurG) [BCD50740.1]
GT30 (1): NHP194022_02420 (KdtA) (fragment) [BCD50571.1]
GT51 (1): NHP194022_07330 (Pbp-1A) [BCD51062.1]
GT119 (2): NHP194022_12630 [BCD51592.1]; NHP194022_04230 (FtsW) [BCD50752.1]
GT121 (1): NHP194022_14100 [BCD51739.1]
GTnc (3): NHP194022_15520 [BCD51881.1]; NHP194022_12030 [BCD51532.1]; NHP194022_12060 [BCD51535.1]
CE11 (1): NHP194022_00100 (LpxC) [BCD50339.1]

The entry described above is Helicobacter suis NHP19-4022.